A KEGG organism pathway
Organism: Methanosphaera stadtmanae (Prokaryotes > Archaea > Methanobacteriota > Methanosphaera)
Projected from a reference pathway through KEGG orthologs, so not all of it need apply to this organism.

Reactions:
- L-Seryl-tRNA(Sec) + Selenophosphoric acid => L-Selenocysteinyl-tRNA(Sec). L-Seryl-tRNA(Sec) + Selenophosphoric acid <=> L-Selenocysteinyl-tRNA(Sec) + Orthophosphate (R08219, EC 2.9.1.1). Catalysed by L-seryl-tRNA(Ser) seleniumtransferase: Msp_0916.
- Selenohomocysteine => L-Selenomethionine. Selenohomocysteine + 5-Methyltetrahydropteroyltri-L-glutamate <=> L-Selenomethionine + Tetrahydropteroyltri-L-glutamate (R09365, EC 2.1.1.14). Catalysed by 5-methyltetrahydropteroyltriglutamate--homocysteine methyltransferase: metE (Msp_1236).
- L-Selenomethionine => Selenomethionyl-tRNA(Met). ATP + L-Selenomethionine + tRNA(Met) <=> AMP + Diphosphate + Selenomethionyl-tRNA(Met) (R04773, EC 6.1.1.10). Catalysed by methionyl-tRNA synthetase: metG (Msp_0083).
- Selenite => Hydrogen selenide. Hydrogen selenide + 3 NADP+ + 3 H2O <=> Selenite + 3 NADPH + 5 H+ (R03596, EC 1.8.1.9). Catalysed by thioredoxin reductase (NADPH): Msp_1413.
- Methylselenic acid => Methaneselenol. 2 NADPH + 2 H+ + Methylselenic acid <=> 2 NADP+ + 2 H2O + Methaneselenol (R09372, EC 1.8.1.9). Catalysed by thioredoxin reductase (NADPH): Msp_1413.

Compounds on the reference map, across all species:
Protein; L-Alanine; Hydrogen selenide; Dimethyl selenide; Selenophosphoric acid; L-Selenomethionine; Selenomethionyl-tRNA(Met); Selenite; Adenylyl selenate; L-Selenocysteine; Se-Methyl-L-selenocysteine; Se-Methylselenomethionine; gamma-Glutamyl-Se-methylselenocysteine; Selenate; Selenohomocysteine; L-Selenocystathionine; Methaneselenol; L-Seryl-tRNA(Sec); L-Selenocysteinyl-tRNA(Sec); O-Phosphoseryl-tRNA(Sec); Selenodiglutathione; Glutathioselenol; Trimethylselenonium; 1-Methylseleno-N-acetyl-D-galactosamine; Methylselenic acid; Methylselenopyruvate; Methylselenocysteine Se-oxide

This pathway is Selenocompound metabolism - Methanosphaera stadtmanae.
KEGG pathway mst00450
Class: Metabolism > Metabolism of other amino acids
